Organism: Clostridium puniceum. Proteins placed by automatic annotation (unreviewed entries).

Member: glycerol-3-phosphate dehydrogenase [NAD(P)(+)] (EC 1.1.1.94); glycerol-3-phosphate dehydrogenase (NAD(+)) (EC 1.1.1.8). Genes: gpsA (CLPUN_47130, A0A1S8T442)
  sn-glycerol 3-phosphate + NAD(+) = dihydroxyacetone phosphate + NADH + H(+) [RHEA:11092]
  sn-glycerol 3-phosphate + NADP(+) = dihydroxyacetone phosphate + NADPH + H(+) [RHEA:11096]

Pathway: glycerophospholipid metabolism (membrane lipid metabolism) in Clostridium puniceum.
